MapMan bin: Cell cycle organisation > cytokinesis > phragmoplast microtubule organization
Species: Marchantia polymorpha
Database: MapMan bin assignment (PLAZA 5.0)
Identifier: 13.4.3
Parent bin: Cell cycle organisation > cytokinesis
Child terms with annotated genes: Cell cycle organisation > cytokinesis > phragmoplast microtubule organization > microtubule plus-end-tracking protein (EB1) (2); Cell cycle organisation > cytokinesis > phragmoplast microtubule organization > Kinesin-12-regulating protein kinase (TIO) (1); Cell cycle organisation > cytokinesis > phragmoplast microtubule organization > protein kinase (RUK) (1); Cell cycle organisation > cytokinesis > phragmoplast microtubule organization > microtubule-based motor protein (Kinesin-10) (1); Cell cycle organisation > cytokinesis > phragmoplast microtubule organization > microtubule-associated protein (MAP65-2) (1); Cell cycle organisation > cytokinesis > phragmoplast microtubule organization > phragmoplast integrity regulator (Kinesin-12) (1)

Cell cycle organisation > cytokinesis > phragmoplast microtubule organization > microtubule plus-end-tracking protein (EB1) (2):
Mapoly0007s0134, Mapoly0073s0021

Cell cycle organisation > cytokinesis > phragmoplast microtubule organization > Kinesin-12-regulating protein kinase (TIO) (1):
Mapoly0102s0001

Cell cycle organisation > cytokinesis > phragmoplast microtubule organization > protein kinase (RUK) (1):
Mapoly0072s0051

Cell cycle organisation > cytokinesis > phragmoplast microtubule organization > microtubule-based motor protein (Kinesin-10) (1):
- Mapoly0051s0002

Cell cycle organisation > cytokinesis > phragmoplast microtubule organization > microtubule-associated protein (MAP65-2) (1):
Mapoly0064s0049

Cell cycle organisation > cytokinesis > phragmoplast microtubule organization > phragmoplast integrity regulator (Kinesin-12) (1):
- Mapoly0029s0045
